EMBL GEMs Pseudomonas guineae LMG 24016: Glycine, serine and threonine metabolism
Organism: Pseudomonas guineae LMG 24016
3 reactions and 3 genes.
The model file names no subsystems; reactions are grouped by the subsystem or pathway that their identifiers have in BiGG, VMH, KEGG or MetaCyc, so a group may be only a fragment of its pathway.

reaction | equation | compartment | EC | gene rule | PMID
Betaine-aldehyde dehydrogenase | Betaine aldehyde + H2O + NAD+ → Glycine betaine + 2 H+ + NADH | cytosol | 1.2.1.8 | WP_090240864.1 or WP_090244160.1 | -
Glycine-cleavage complex | Glycine + H+ + Lipoylprotein → CO2 + S Aminomethyldihydrolipoylprotein | cytosol | 1.4.4.2 | - | -
SER AL | L-Serine → H+ + Pyruvate + Ammonia | cytosol | 4.3.1.19 | WP_090240543.1 | -

Genes: WP_090240864.1, WP_090244160.1, WP_090240543.1